# Virion - Adenovirus - Onychostruthus taczanowskii (white-rumped snowfinch)
KEGG pathway otc03267
Organism: Onychostruthus taczanowskii (white-rumped snowfinch) (Eukaryotes > Animals > Birds > Passeriformes)
Projected from a reference pathway through KEGG orthologs, so not all of it need apply to this organism.
Class: Genetic Information Processing > Information processing in viruses

Genes:
- 121344728: T-lymphocyte activation antigen CD80-like [K05412]
- CD86 (121339306): T-lymphocyte activation antigen CD86 [K05413]
- CXADR (121341348): coxsackievirus and adenovirus receptor [K06788]
